L-kynurenine degradation in Flavobacterium hercynium

Class: Amino-acid degradation. Proteins placed by automatic annotation (unreviewed entries).

Sub-pathway: L-alanine and anthranilate from L-kynurenine
Step 1 of 1: kynureninase (EC 3.7.1.3). Genes: kynU (B0A66_17825, A0A226GXX6)
  3-hydroxy-L-kynurenine + H2O = 3-hydroxyanthranilate + L-alanine + H(+) [RHEA:25143]
  L-kynurenine + H2O = anthranilate + L-alanine + H(+) [RHEA:16813]
